A KEGG organism pathway
Organism: Mesomycoplasma molare (Prokaryotes > Bacteria > Mycoplasmatota > Mesomycoplasma)
The steps and any description are KEGG's general ones. This genome's genes are matched to them by orthology.
Only part of this genome's gene assignments is listed here.

## Reactions
* Glycerone phosphate => D-Glyceraldehyde 3-phosphate. D-Glyceraldehyde 3-phosphate <=> Glycerone phosphate (R01015, EC 5.3.1.1). Catalysed by triosephosphate isomerase (TIM): tpiA (NX772_02485).

The pathway described above: Inositol phosphate metabolism - Mesomycoplasma molare
KEGG pathway mmol00562
Class: Metabolism > Carbohydrate metabolism
